Pathway: Phosphotransferase system (PTS) - Corynebacterium lujinxingii
KEGG pathway cluj02060
Organism: Corynebacterium lujinxingii (Prokaryotes > Bacteria > Actinomycetota > Corynebacterium)
Derived from the reference map by orthology, which does not show that the pathway is active here.
Class: Environmental Information Processing > Membrane transport

Interactions and regulation (reference wiring, genes placed by orthology)
- Key: -> activation, -| inhibition, => induced expression, =| repressed expression, --- binding, -+- dissociation, ..> indirect effect, -/- lost interaction, ... state change.
- ptsP -> IAU68_06830 [ptsH] (phosphorylation)
- IAU68_06830 [ptsH] -> IAU68_09890 [bglF] (phosphorylation)
- IAU68_09890 [bglF] is linked to Arbutin 6-phosphate/Salicin 6-phosphate (relation type not given)
- IAU68_06830 [ptsH] -> IAU68_06825 [fruA] (phosphorylation)
- IAU68_06820 [fruK] is linked to beta-D-Fructose 1,6-bisphosphate (relation type not given)
- Arbutin/Salicin is linked to IAU68_09890 [bglF] (relation type not given)

Genes
- ptsP (IAU68_09865): phosphoenolpyruvate--protein phosphotransferase [K08483; EC 2.7.3.9]
- IAU68_06830: HPr family phosphocarrier protein [K02784]
- IAU68_09890: PTS glucose transporter subunit IIA [K02757; EC 2.7.1.-]
- IAU68_06825: PTS sugar transporter subunit IIA [K02770; EC 2.7.1.202]
- IAU68_06820: 1-phosphofructokinase family hexose kinase [K00882; EC 2.7.1.56]
